# ABC transporters - Caulobacter henricii
KEGG pathway chq02010
Organism: Caulobacter henricii (Prokaryotes > Bacteria > Alphaproteobacteria > Caulobacter)
Derived from the reference map by orthology, which does not show that the pathway is active here.
Class: Environmental Information Processing > Membrane transport

The ATP-binding cassette (ABC) transporters form one of the largest known protein families, and are widespread in bacteria, archaea, and eukaryotes. They couple ATP hydrolysis to active transport of a wide variety of substrates such as ions, sugars, lipids, sterols, peptides, proteins, and drugs. The structure of a prokaryotic ABC transporter usually consists of three components; typically two integral membrane proteins each having six transmembrane segments, two peripheral proteins that bind and hydrolyze ATP, and a periplasmic (or lipoprotein) substrate-binding protein. Many of the genes for the three components form operons as in fact observed in many bacterial and archaeal genomes. On the other hand, in a typical eukaryotic ABC transporter, the membrane spanning protein and the ATP-binding protein are fused, forming a multi-domain protein with the membrane-spanning domain (MSD) and the nucleotide-binding domain (NBD).

Interactions and regulation (reference wiring, genes placed by orthology):
* Key: -> activation, -| inhibition, => induced expression, =| repressed expression, --- binding, -+- dissociation, ..> indirect effect, -/- lost interaction, ... state change.
* Sulfate/Thiosulfate is linked to the complex of AQ619_07850 [cysA] + cysW + AQ619_07840 [cysU] (relation type not given)
* Orthophosphate is linked to the complex of AQ619_15850 [pstB] + AQ619_15855 [pstA] + AQ619_15860 [pstC] + AQ619_15460 [pstS]/AQ619_07595 [pstS] (relation type not given)
* Orthophosphoric monoester is linked to the complex of AQ619_15480 [phnC] + AQ619_15470 [phnE] + AQ619_15475 [phnD] (relation type not given)
* Lipopolysaccharide is linked to AQ619_17345 [wzt] (relation type not given)
* Spermidine/Putrescine is linked to the complex of AQ619_14510 [potA] + AQ619_14520 [potB] + AQ619_14515 [potC] + AQ619_14525 [potD] (relation type not given)
* Molybdate is linked to the complex of AQ619_05530 [modB] + AQ619_05535 [modA] (relation type not given)
* L-Cystine is linked to the complex of AQ619_09645 [tcyC] + AQ619_09640 [tcyB] + AQ619_09635 [tcyA] (relation type not given)
* Lipoprotein is linked to the complex of AQ619_08590 [lolD]/AQ619_05120 [lolD] + AQ619_05125 [lolC_E_F]/AQ619_08585 [lolC_E_F] (relation type not given)
* Lipopolysaccharide is linked to the complex of AQ619_17205 [lptB] + AQ619_08235 [lptG]/AQ619_07640 [lptG] + AQ619_07645 [lptF] (relation type not given)
* Heme is linked to the complex of AQ619_17550 [ccmA] + AQ619_17555 [ccmB] + AQ619_17565 [ccmC] (relation type not given)
* D-Methionine is linked to the complex of AQ619_04165 [metN] + AQ619_04170 [metI] + AQ619_04185 [metQ] (relation type not given)
* Phospholipid is linked to the complex of AQ619_05810 [mlaF] + AQ619_05815 [mlaE] + AQ619_05805 [mlaD] (relation type not given)

Genes:
* AQ619_15885: sulfate transporter subunit [K23163]
* AQ619_07840: sulfate transporter [K02046]
* cysW (AQ619_07845): sulfate/thiosulfate transporter permease subunit [K02047]
* AQ619_07850: sulfate ABC transporter ATP-binding protein [K02045; EC 7.3.2.3]
* AQ619_05535: molybdate ABC transporter substrate-binding protein [K02020]
* AQ619_05530: molybdenum ABC transporter permease [K02018]
* AQ619_14525: spermidine/putrescine ABC transporter substrate-binding protein [K11069]
* AQ619_14515: ABC transporter permease [K11070]
* AQ619_14520: spermidine/putrescine ABC transporter permease [K11071]
* AQ619_14510: spermidine/putrescine ABC transporter ATP-binding protein [K11072; EC 7.6.2.11]
* AQ619_05805: ABC transporter substrate-binding protein [K02067]
* AQ619_05815: ABC transporter permease [K02066]
* AQ619_05810: ABC transporter ATP-binding protein [K02065]
* AQ619_15460: phosphate ABC transporter substrate-binding protein [K02040]
* AQ619_07595: phosphate ABC transporter substrate-binding protein [K02040]
* AQ619_15860: phosphate ABC transporter permease [K02037]
* AQ619_15855: phosphate ABC transporter permease [K02038]
* AQ619_15850: phosphate ABC transporter ATP-binding protein [K02036; EC 7.3.2.1]
* AQ619_15475: phosphonate ABC transporter substrate-binding protein [K02044]
* AQ619_15470: phosphonate ABC transporter permease [K02042]
* AQ619_15480: phosphonate/organophosphate ester transporter subunit [K02041; EC 7.3.2.2]
* AQ619_09635: cystine transporter subunit [K02424]
* AQ619_09640: amino acid ABC transporter permease [K10009]
* AQ619_09645: polar amino acid ABC transporter ATP-binding protein [K10010; EC 7.4.2.1]
* AQ619_04185: methionine ABC transporter substrate-binding protein [K02073]
* AQ619_04170: metal ABC transporter permease [K02072]
* AQ619_04165: methionine ABC transporter ATP-binding protein [K02071]
* AQ619_17345: sugar ABC transporter ATP-binding protein [K09691; EC 7.5.2.14]
* AQ619_05125: permease [K09808]
* AQ619_08585: multidrug ABC transporter substrate-binding protein [K09808]
* AQ619_08590: ABC transporter [K09810; EC 7.6.2.-]
* AQ619_05120: ABC transporter ATP-binding protein [K09810; EC 7.6.2.-]
* AQ619_17565: heme transporter HemC [K02195]
* AQ619_17555: heme transporter [K02194]
* AQ619_17550: cytochrome C biogenesis protein CcmA [K02193; EC 7.6.2.5]
* AQ619_07645: permease [K07091]
* AQ619_08235: LPS export ABC transporter permease LptG [K11720]
* AQ619_07640: permease [K11720]
* AQ619_17205: ABC transporter ATP-binding protein [K06861; EC 7.5.2.5]
* AQ619_10790: cell division protein [K09811]
* AQ619_10785: cell division ATP-binding protein FtsE [K09812]
* AQ619_15800: multidrug ABC transporter permease [K11085; EC 7.5.2.6]
* AQ619_09465: metal ABC transporter permease [K24821]
* AQ619_17095: ABC transporter ATP-binding protein [K12536]
* AQ619_03050: ABC transporter ATP-binding protein [K16012]
* AQ619_03055: ABC transporter ATP-binding protein [K16013]
